Pathway: Pentose phosphate pathway - Xanthomonas hawaiiensis
KEGG pathway xha00030
Organism: Xanthomonas hawaiiensis (Prokaryotes > Bacteria > other Gammaproteobacteria > Xanthomonas)
Genes are placed on KEGG's reference pathway by orthology. The organism may not use every step.
Only part of this genome's gene assignments is listed here.
Class: Metabolism > Carbohydrate metabolism

Pentose phosphate pathway (Pentose phosphate cycle) (module M00004, complete in this genome):
1. beta-D-Glucose 6-phosphate => D-Glucono-1,5-lactone 6-phosphate. beta-D-Glucose 6-phosphate + NADP+ <=> D-Glucono-1,5-lactone 6-phosphate + NADPH + H+ (R02736, EC 1.1.1.363, 1.1.1.49). Catalysed by glucose-6-phosphate 1-dehydrogenase: zwf (PG878_12675), zwf (PG878_19935). Alternatively: beta-D-Glucose 6-phosphate + NAD+ <=> D-Glucono-1,5-lactone 6-phosphate + NADH + H+ (R10907, EC 1.1.1.363). Catalysed by glucose-6-phosphate 1-dehydrogenase: zwf.
2. D-Glucono-1,5-lactone 6-phosphate => 6-Phospho-D-gluconate. D-Glucono-1,5-lactone 6-phosphate + H2O <=> 6-Phospho-D-gluconate (R02035, EC 3.1.1.31). Catalysed by 6-phosphogluconolactonase: pgl (PG878_12685).
3. 6-Phospho-D-gluconate => D-Ribulose 5-phosphate. 6-Phospho-D-gluconate + NADP+ <=> D-Ribulose 5-phosphate + CO2 + NADPH + H+ (R01528, EC 1.1.1.44). Catalysed by 6-phosphogluconate dehydrogenase: gnd (PG878_16510). Alternatively: 6-Phospho-D-gluconate + NAD+ <=> D-Ribulose 5-phosphate + CO2 + NADH + H+ (R10221, EC 1.1.1.343). Catalysed by 6-phosphogluconate dehydrogenase: gnd.
4. D-Ribulose 5-phosphate <=> D-Xylulose 5-phosphate (R01529, EC 5.1.3.1). Catalysed by ribulose-phosphate 3-epimerase: rpe (PG878_19415).
5. From the product of step 3: D-Ribulose 5-phosphate <=> D-Ribose 5-phosphate. D-Ribose 5-phosphate <=> D-Ribulose 5-phosphate (R01056, EC 5.3.1.6). Catalysed by ribose 5-phosphate isomerase A: rpiA (PG878_15760); ribose 5-phosphate isomerase B: PG878_00420.
6. D-Ribose 5-phosphate + D-Xylulose 5-phosphate <=> Sedoheptulose 7-phosphate + D-Glyceraldehyde 3-phosphate. Sedoheptulose 7-phosphate + D-Glyceraldehyde 3-phosphate <=> D-Ribose 5-phosphate + D-Xylulose 5-phosphate (R01641, EC 2.2.1.1). Catalysed by transketolase: tkt (PG878_15560).
7. Sedoheptulose 7-phosphate + D-Glyceraldehyde 3-phosphate <=> D-Erythrose 4-phosphate + D-Fructose 6-phosphate (R08575, EC 2.2.1.2). Catalysed by transaldolase: tal (PG878_16820).
8. D-Erythrose 4-phosphate + D-Xylulose 5-phosphate <=> D-Fructose 6-phosphate + D-Glyceraldehyde 3-phosphate. D-Fructose 6-phosphate + D-Glyceraldehyde 3-phosphate <=> D-Erythrose 4-phosphate + D-Xylulose 5-phosphate (R01067, EC 2.2.1.1). Catalysed by transketolase: tkt.
9. D-Fructose 6-phosphate <=> alpha-D-Glucose 6-phosphate. alpha-D-Glucose 6-phosphate <=> D-Fructose 6-phosphate (R13199, EC 5.3.1.9). Catalysed by glucose-6-phosphate isomerase: pgi (PG878_11815).
10. alpha-D-Glucose 6-phosphate <=> beta-D-Glucose 6-phosphate (R02739, EC 5.3.1.9). Catalysed by glucose-6-phosphate isomerase: pgi.

Further reactions:
6-Phospho-D-gluconate => 2-Dehydro-3-deoxy-6-phospho-D-gluconate. 6-Phospho-D-gluconate <=> 2-Dehydro-3-deoxy-6-phospho-D-gluconate + H2O (R02036, EC 4.2.1.12). Catalysed by phosphogluconate dehydratase: edd (PG878_12690).
alpha-D-Glucose 6-phosphate <=> beta-D-Fructose 6-phosphate (R02740, EC 5.3.1.9). Catalysed by glucose-6-phosphate isomerase: pgi.
D-Gluconic acid <=> 2-Keto-D-gluconic acid. D-Gluconic acid + NADP+ <=> 2-Keto-D-gluconic acid + NADPH + H+ (R01739, EC 1.1.1.215). Catalysed by glyoxylate/hydroxypyruvate/2-ketogluconate reductase: PG878_14115.
D-Ribose <=> D-Ribose 5-phosphate. ATP + D-Ribose <=> ADP + D-Ribose 5-phosphate (R01051, EC 2.7.1.15). Catalysed by ribokinase: PG878_17095.
Deoxyribose <=> 2-Deoxy-D-ribose 5-phosphate. 2-Deoxy-D-ribose 5-phosphate + ADP <=> Deoxyribose + ATP (R02750, EC 2.7.1.15). Catalysed by ribokinase: PG878_17095.

Modules complete in this genome:
Pentose phosphate pathway (Pentose phosphate cycle) (M00004)
Pentose phosphate pathway, oxidative phase, glucose-6P => ribulose-5P (M00006)
Pentose phosphate pathway, non-oxidative phase, fructose-6P => ribose-5P (M00007)
Entner-Doudoroff pathway, glucose-6P => glyceraldehyde-3P + pyruvate (M00008)
